Organism: Sulfoacidibacillus thermotolerans. Proteins placed by automatic annotation (unreviewed entries).

Sub-pathway: (S)-3-hydroxy-3-methylglutaryl-CoA from (R)-mevalonate
Step 1 of 1: hydroxymethylglutaryl-CoA reductase (EC 1.1.1.88). Genes: BM613_06700 (A0A2U3D9C4)
  (R)-mevalonate + 2 NAD(+) + CoA = (3S)-3-hydroxy-3-methylglutaryl-CoA + 2 NADH + 2 H(+) [RHEA:14833]

Pathway: (R)-mevalonate degradation (metabolic intermediate metabolism) in Sulfoacidibacillus thermotolerans.
